Porphyrin metabolism - Oceanicoccus sagamiensis
KEGG pathway osg00860
Organism: Oceanicoccus sagamiensis (Prokaryotes > Bacteria > other Gammaproteobacteria > Oceanicoccus)
The steps and any description are KEGG's general ones. This genome's genes are matched to them by orthology.
Class: Metabolism > Metabolism of cofactors and vitamins

[Cobalamin biosynthesis, cobyrinate a,c-diamide => cobalamin (module M00122, complete in this genome)]
Step 1: Cob(II)yrinate a,c diamide => Adenosyl cobyrinate a,c diamide. 2 ATP + 2 Cob(II)yrinate a,c diamide + [Reduced NADPH---hemoprotein reductase] <=> 2 Triphosphate + 2 Adenosyl cobyrinate a,c diamide + [Oxidized NADPH---hemoprotein reductase] (R12184, EC 2.5.1.17). Catalysed by cob(I)alamin adenosyltransferase: BST96_12055.
Step 2: Adenosyl cobyrinate a,c diamide => Adenosyl cobyrinate hexaamide. Adenosyl cobyrinate a,c diamide + 4 L-Glutamine + 4 ATP + 4 H2O <=> Adenosyl cobyrinate hexaamide + 4 L-Glutamate + 4 Orthophosphate + 4 ADP (R05225, EC 6.3.5.10). Catalysed by adenosylcobyric acid synthase: BST96_12020.
Step 3: Adenosyl cobyrinate hexaamide => Adenosyl cobinamide. ATP + Adenosyl cobyrinate hexaamide + (R)-1-Aminopropan-2-ol <=> ADP + Orthophosphate + Adenosyl cobinamide (R07302, EC 6.3.1.10). Catalysed by cobalamin biosynthesis protein CobC: BST96_12035; adenosylcobinamide-phosphate synthase: BST96_12030.
Step 4: Adenosyl cobinamide => Adenosyl cobinamide phosphate. Adenosyl cobinamide + ATP <=> Adenosyl cobinamide phosphate + ADP (R05221, EC 2.7.1.156). Catalysed by adenosylcobinamide kinase / adenosylcobinamide-phosphate guanylyltransferase: BST96_12085. Alternatively: Adenosyl cobinamide + GTP <=> Adenosyl cobinamide phosphate + GDP (R06558, EC 2.7.1.156). Catalysed by adenosylcobinamide kinase / adenosylcobinamide-phosphate guanylyltransferase: BST96_12085.
  Alternative to steps 3-4: Adenosyl cobyrinate hexaamide => Adenosyl cobinamide phosphate. Adenosyl cobyrinate hexaamide + D-1-Aminopropan-2-ol O-phosphate + ATP <=> Adenosyl cobinamide phosphate + ADP + Orthophosphate (R06529, EC 6.3.1.10). Catalysed by cobalamin biosynthesis protein CobC: BST96_12035; adenosylcobinamide-phosphate synthase: BST96_12030.
Step 5: Adenosyl cobinamide phosphate => Adenosine-GDP-cobinamide. Adenosyl cobinamide phosphate + GTP <=> Adenosine-GDP-cobinamide + Diphosphate (R05222, EC 2.7.7.62). Catalysed by adenosylcobinamide kinase / adenosylcobinamide-phosphate guanylyltransferase: BST96_12085.
Step 6: New starting compound: Dimethylbenzimidazole => N1-(5-Phospho-alpha-D-ribosyl)-5,6-dimethylbenzimidazole. Nicotinate D-ribonucleotide + Dimethylbenzimidazole <=> Nicotinate + N1-(5-Phospho-alpha-D-ribosyl)-5,6-dimethylbenzimidazole + H+ (R04148, EC 2.4.2.21). Catalysed by nicotinate-nucleotide--dimethylbenzimidazole phosphoribosyltransferase: BST96_12080.
Step 7: N1-(5-Phospho-alpha-D-ribosyl)-5,6-dimethylbenzimidazole => alpha-Ribazole. N1-(5-Phospho-alpha-D-ribosyl)-5,6-dimethylbenzimidazole + H2O <=> alpha-Ribazole + Orthophosphate (R04594, EC 3.1.3.73). Catalysed by alpha-ribazole phosphatase: BST96_12075.
Step 8: Adenosine-GDP-cobinamide + alpha-Ribazole => Cobamide coenzyme. Cobamide coenzyme + GMP <=> Adenosine-GDP-cobinamide + alpha-Ribazole (R05223, EC 2.7.8.26). Catalysed by adenosylcobinamide-GDP ribazoletransferase: BST96_12070.

[Heme biosynthesis, plants and bacteria, glutamate => heme (module M00121, partly present)]
Step 1: L-Glutamate => L-Glutamyl-tRNA(Glu). tRNA(Glu) + L-Glutamate + ATP <=> L-Glutamyl-tRNA(Glu) + Diphosphate + AMP (R05578, EC 6.1.1.17). Catalysed by glutamyl-tRNA synthetase: BST96_13305.
Step 2: L-Glutamyl-tRNA(Glu) => (S)-4-Amino-5-oxopentanoate. L-Glutamyl-tRNA(Glu) + NADPH + H+ <=> (S)-4-Amino-5-oxopentanoate + tRNA(Glu) + NADP+ (R04109, EC 1.2.1.70). Catalysed by glutamyl-tRNA reductase: BST96_11400.
Step 3: (S)-4-Amino-5-oxopentanoate => 5-Aminolevulinate. 5-Aminolevulinate <=> (S)-4-Amino-5-oxopentanoate (R02272, EC 5.4.3.8). Catalysed by glutamate-1-semialdehyde 2,1-aminomutase: BST96_09990.
Step 4: 5-Aminolevulinate => Porphobilinogen. 2 5-Aminolevulinate <=> Porphobilinogen + 2 H2O (R00036, EC 4.2.1.24). Catalysed by porphobilinogen synthase: BST96_09985.
Step 5: Porphobilinogen => Hydroxymethylbilane. Reaction R00084. No gene is listed for this step.
Step 6: Hydroxymethylbilane => Uroporphyrinogen III. Hydroxymethylbilane <=> Uroporphyrinogen III + H2O (R03165, EC 4.2.1.75). Catalysed by uroporphyrinogen-III synthase: BST96_08480.
Step 7: Uroporphyrinogen III => Coproporphyrinogen III. Uroporphyrinogen III <=> Coproporphyrinogen III + 4 CO2 (R03197, EC 4.1.1.37). Catalysed by uroporphyrinogen decarboxylase: BST96_08825.
Step 8: Coproporphyrinogen III => Protoporphyrinogen IX. Coproporphyrinogen III + Oxygen <=> Protoporphyrinogen IX + 2 CO2 + 2 H2O (R03220, EC 1.3.3.3). Catalysed by coproporphyrinogen III oxidase: BST96_07925. Alternatively: Coproporphyrinogen III + 2 S-Adenosyl-L-methionine <=> Protoporphyrinogen IX + 2 CO2 + 2 L-Methionine + 2 5'-Deoxyadenosine (R06895, EC 1.3.98.3). Catalysed by oxygen-independent coproporphyrinogen III oxidase: BST96_11805.
Step 9: Protoporphyrinogen IX => Protoporphyrin. Protoporphyrinogen IX + 3 Acceptor <=> Protoporphyrin + 3 Reduced acceptor (R12605, EC 1.3.99.-). Catalysed by protoporphyrinogen IX oxidase: BST96_10000.
Step 10: Protoporphyrin => Heme. Protoporphyrin + Fe2+ <=> Heme + 2 H+ (R00310, EC 4.98.1.1). Catalysed by protoporphyrin/coproporphyrin ferrochelatase: BST96_15335.

[Siroheme biosynthesis, glutamyl-tRNA => siroheme (module M00846, partly present)]
Step 1: L-Glutamyl-tRNA(Glu) => (S)-4-Amino-5-oxopentanoate. Reaction R04109 (BST96_11400), as in step 2 of module M00121.
Step 2: (S)-4-Amino-5-oxopentanoate => 5-Aminolevulinate. Reaction R02272 (BST96_09990), as in step 3 of module M00121.
Step 3: 5-Aminolevulinate => Porphobilinogen. Reaction R00036 (BST96_09985), as in step 4 of module M00121.
Step 4: Porphobilinogen => Hydroxymethylbilane. Reaction R00084. No gene is listed for this step.
Step 5: Hydroxymethylbilane => Uroporphyrinogen III. Reaction R03165 (BST96_08480), as in step 6 of module M00121.
Step 6: Uroporphyrinogen III => Precorrin 2. 2 S-Adenosyl-L-methionine + Uroporphyrinogen III <=> 2 S-Adenosyl-L-homocysteine + Precorrin 2 (R03194, EC 2.1.1.107). Catalysed by uroporphyrin-III C-methyltransferase / precorrin-2 dehydrogenase / sirohydrochlorin ferrochelatase: BST96_17680; uroporphyrin-III C-methyltransferase: BST96_08485.
Step 7: Precorrin 2 => Sirohydrochlorin. Precorrin 2 + NAD+ <=> Sirohydrochlorin + NADH + H+ (R03947, EC 1.3.1.76). Catalysed by uroporphyrin-III C-methyltransferase / precorrin-2 dehydrogenase / sirohydrochlorin ferrochelatase: BST96_17680.
Step 8: Sirohydrochlorin => Siroheme. Siroheme + 2 H+ <=> Fe2+ + Sirohydrochlorin (R02864, EC 4.99.1.4). Catalysed by uroporphyrin-III C-methyltransferase / precorrin-2 dehydrogenase / sirohydrochlorin ferrochelatase: BST96_17680.

[Further reactions]
  Coproporphyrin III => Fe-coproporphyrin III. Fe-coproporphyrin III + 2 H+ <=> Coproporphyrin III + Fe2+ (R11329, EC 4.99.1.9). Catalysed by protoporphyrin/coproporphyrin ferrochelatase: BST96_15335.
  Cob(I)yrinate a,c diamide => Adenosyl cobyrinate a,c diamide. Cob(I)yrinate a,c diamide + ATP <=> Adenosyl cobyrinate a,c diamide + Triphosphate (R05220, EC 2.5.1.17). Catalysed by cob(I)alamin adenosyltransferase: BST96_12055.
  Uroporphyrinogen I => Coproporphyrinogen I. Uroporphyrinogen I <=> Coproporphyrinogen I + 4 CO2 (R04972, EC 4.1.1.37). Catalysed by uroporphyrinogen decarboxylase: BST96_08825.
  Fe2+ => Fe3+. Oxygen + 4 Fe2+ + 4 H+ <=> 4 Fe3+ + 2 H2O (R00078, EC 1.16.3.1). Catalysed by bacterioferritin: BST96_10780.
  Heme O => Heme A. Heme O + H2O + 2 Acceptor <=> Heme A + 2 Reduced acceptor (R07412, EC 1.17.99.9). Catalysed by heme a synthase: BST96_08005.
  Heme => Biliverdin-IX-delta + Fe2+. Heme + 3 Reduced acceptor + 3 Oxygen <=> Biliverdin-IX-delta + CO + Fe2+ + 3 Acceptor + 3 H2O (R11816, EC 1.14.99.58). Catalysed by heme oxygenase (biliverdin-IX-beta and delta-forming): BST96_06325.
  Heme => Biliverdin-IX-beta + Fe2+. Heme + 3 Reduced acceptor + 3 Oxygen <=> Biliverdin-IX-beta + CO + Fe2+ + 3 Acceptor + 3 H2O (R11817, EC 1.14.99.58). Catalysed by heme oxygenase (biliverdin-IX-beta and delta-forming): BST96_06325.
  Cob(I)alamin => Cobamide coenzyme. ATP + Cob(I)alamin <=> Triphosphate + Cobamide coenzyme (R01492, EC 2.5.1.17). Catalysed by cob(I)alamin adenosyltransferase: BST96_12055.
  Cobinamide => Adenosyl cobinamide. ATP + Cobinamide <=> Triphosphate + Adenosyl cobinamide (R07268, EC 2.5.1.17). Catalysed by cob(I)alamin adenosyltransferase: BST96_12055.

[Modules complete in this genome]
  Cobalamin biosynthesis, cobyrinate a,c-diamide => cobalamin (M00122)
